Organism: Boechera stricta
Source: PlantRegMap
Method: promoter motif matches that lie in conserved elements or pass the FunTFBS conservation filter

Targets with a functional binding site (FunTFBS) (161):
Bostr.18351s0212, Bostr.13404s0059, Bostr.10273s0154, Bostr.28625s0232, Bostr.27991s0146, Bostr.13671s0054, Bostr.19424s0363, Bostr.26675s0446, Bostr.22252s0078, Bostr.3288s0018, Bostr.2902s0183, Bostr.7867s1289, Bostr.24513s0105, Bostr.22157s0044, Bostr.29223s0056, Bostr.22252s0302, Bostr.7867s0974, Bostr.20129s0103, Bostr.0597s0074, Bostr.20505s0088, Bostr.20903s0141, Bostr.30275s0396, Bostr.28625s0080, Bostr.7128s0301, Bostr.16335s0085,
Bostr.10199s0110, Bostr.0556s0098, Bostr.13404s0058, Bostr.15697s0450, Bostr.25542s0192, Bostr.13175s0094, Bostr.22252s0252, Bostr.0556s0183, Bostr.13129s0117, Bostr.3288s0025, Bostr.18473s0295, Bostr.7867s1571, Bostr.3288s0161, Bostr.23794s0034, Bostr.8111s0003, Bostr.13671s0274, Bostr.0597s0075, Bostr.26675s0140, Bostr.26833s0263, Bostr.10273s0181, Bostr.28625s0295, Bostr.10689s0097, Bostr.13158s0164, Bostr.24513s0203, Bostr.25463s0283,
Bostr.20129s0052, Bostr.18351s0081, Bostr.0556s0668, Bostr.26527s0225, Bostr.25219s0393, Bostr.8819s0062, Bostr.5022s0010, Bostr.19427s0038, Bostr.0556s0397, Bostr.20129s0345, Bostr.26833s0176, Bostr.26833s0843, Bostr.7867s0080, Bostr.7128s0355, Bostr.13129s0432, Bostr.27895s0172, Bostr.10273s0047, Bostr.13175s0093, Bostr.10273s0182, Bostr.6864s0168, Bostr.19424s0969, Bostr.15697s0375, Bostr.7128s0472, Bostr.30275s0185, Bostr.0556s0091,
Bostr.0556s0792, Bostr.26833s0262, Bostr.20129s0364, Bostr.0568s0319, Bostr.23794s0089, Bostr.28625s0286, Bostr.7867s0973, Bostr.10273s0443, Bostr.19424s0659, Bostr.8819s0174, Bostr.7867s0512, Bostr.7200s0059, Bostr.20505s0063, Bostr.2902s0196, Bostr.7305s0071, Bostr.7903s0145, Bostr.26833s0709, Bostr.3148s0007, Bostr.22252s0144, Bostr.7200s0082, Bostr.0124s0174, Bostr.7128s0356, Bostr.25463s0301, Bostr.9600s0021, Bostr.26527s0338,
Bostr.15654s0004, Bostr.20505s0087, Bostr.7128s0514, Bostr.7128s0398, Bostr.25463s0302, Bostr.2570s0102, Bostr.19424s1085, Bostr.6864s0234, Bostr.22252s0076, Bostr.0568s0024, Bostr.28243s0049, Bostr.28243s0029, Bostr.26527s0206, Bostr.7903s0157, Bostr.26675s0141, Bostr.7867s1463, Bostr.18351s0286, Bostr.26675s0313, Bostr.0556s0368, Bostr.23794s0019, Bostr.26675s0073, Bostr.25993s0355, Bostr.26833s0551, Bostr.26675s0217, Bostr.2983s0015,
Bostr.9345s0001, Bostr.22252s0094, Bostr.22252s0253, Bostr.20129s0053, Bostr.19424s0746, Bostr.7867s0315, Bostr.25375s0012, Bostr.0597s0114, Bostr.23794s0389, Bostr.26675s0074, Bostr.12659s0178, Bostr.22252s0367, Bostr.7867s0130, Bostr.19424s0865, Bostr.7128s0287, Bostr.0568s0023, Bostr.0556s0791, Bostr.2983s0016, Bostr.19424s0463, Bostr.10199s0112, Bostr.23794s0826, Bostr.26833s0292, Bostr.10689s0096, Bostr.7867s0075, Bostr.2570s0167,
Bostr.7128s0393, Bostr.24513s0106, Bostr.12659s0275, Bostr.10689s0008, Bostr.0556s0494, Bostr.13129s0363, Bostr.9345s0070, Bostr.10040s0207, Bostr.26675s0312, Bostr.20505s0132, Bostr.0124s0173

Targets with a motif in a conserved element (902):
Bostr.20129s0289, Bostr.13175s0044, Bostr.30057s0068, Bostr.2983s0078, Bostr.7867s0641, Bostr.23794s0477, Bostr.25219s0078, Bostr.7903s0058, Bostr.22252s0041, Bostr.26833s0955, Bostr.25993s0372, Bostr.2902s0118, Bostr.15697s0199, Bostr.12659s0420, Bostr.26959s0170, Bostr.19046s0026, Bostr.28243s0047, Bostr.0568s0253, Bostr.23794s0480, Bostr.3640s0013, Bostr.0568s0447, Bostr.2570s0055, Bostr.0568s0131, Bostr.25993s0155, Bostr.20055s0036,
Bostr.13671s0232, Bostr.17775s0015, Bostr.26833s0736, Bostr.25993s0272, Bostr.3640s0166, Bostr.4825s0004, Bostr.10273s0416, Bostr.10040s0135, Bostr.13158s0240, Bostr.26833s0481, Bostr.7867s0727, Bostr.7200s0067, Bostr.7867s1556, Bostr.30275s0290, Bostr.7903s0057, Bostr.20129s0327, Bostr.29223s0021, Bostr.8819s0098, Bostr.0124s0067, Bostr.1460s0204, Bostr.5763s0019, Bostr.27895s0051, Bostr.7867s0640, Bostr.3359s0030, Bostr.14419s0041,
Bostr.26959s0014, Bostr.30275s0124, Bostr.7128s0532, Bostr.18473s0271, Bostr.7867s0514, Bostr.25463s0233, Bostr.0697s0021, Bostr.8819s0001, Bostr.19424s0616, Bostr.7867s0428, Bostr.30275s0346, Bostr.7867s0633, Bostr.3148s0009, Bostr.13129s0444, Bostr.30057s0039, Bostr.7128s0284, Bostr.26527s0277, Bostr.12659s0201, Bostr.26833s0039, Bostr.11568s0013, Bostr.0556s0634, Bostr.26959s0260, Bostr.27991s0131, Bostr.0556s0122, Bostr.0556s0087,
Bostr.18351s0252, Bostr.13158s0116, Bostr.2570s0015, Bostr.26833s0419, Bostr.28625s0032, Bostr.20129s0006, Bostr.0568s0413, Bostr.6864s0207, Bostr.20505s0029, Bostr.29044s0040, Bostr.13175s0060, Bostr.13671s0283, Bostr.19424s0793, Bostr.0697s0115, Bostr.18351s0005, Bostr.5022s0039, Bostr.25993s0189, Bostr.0556s0401, Bostr.29223s0040, Bostr.7867s1259, Bostr.5763s0055, Bostr.2983s0138, Bostr.25219s0388, Bostr.7867s0836, Bostr.3640s0175,
Bostr.18351s0265, Bostr.13129s0128, Bostr.26833s0243, Bostr.10273s0021, Bostr.19424s0964, Bostr.12659s0223, Bostr.18473s0101, Bostr.0568s0216, Bostr.13129s0172, Bostr.29827s0119, Bostr.2128s0127, Bostr.15697s0216, Bostr.20903s0135, Bostr.25542s0188, Bostr.23794s0568, Bostr.24513s0153, Bostr.9345s0005, Bostr.25993s0190, Bostr.0556s0066, Bostr.2618s0016, Bostr.6758s0035, Bostr.25993s0309, Bostr.22157s0130, Bostr.0568s0439, Bostr.25463s0417,
Bostr.12659s0161, Bostr.19046s0060, Bostr.19424s1077, Bostr.3640s0160, Bostr.0556s0119, Bostr.7365s0070, Bostr.26675s0208, Bostr.13129s0440, Bostr.15697s0394, Bostr.6864s0231, Bostr.0556s0074, Bostr.0556s0270, Bostr.8819s0146, Bostr.0556s0714, Bostr.22252s0373, Bostr.13671s0015, Bostr.29044s0007, Bostr.19424s0409, Bostr.26675s0384, Bostr.2570s0207, Bostr.23794s0024, Bostr.26833s0897, Bostr.7128s0044, Bostr.27991s0013, Bostr.8169s0035,
Bostr.24513s0049, Bostr.2570s0040, Bostr.7867s0877, Bostr.12302s0129, Bostr.12722s0027, Bostr.25463s0123, Bostr.13158s0180, Bostr.26833s0105, Bostr.3279s0017, Bostr.0124s0186, Bostr.25219s0499, Bostr.30275s0251, Bostr.8819s0082, Bostr.26959s0400, Bostr.10273s0321, Bostr.23794s0781, Bostr.0556s0244, Bostr.25219s0319, Bostr.9600s0032, Bostr.2570s0098, Bostr.18351s0439, Bostr.0556s0750, Bostr.13129s0110, Bostr.26527s0373, Bostr.13129s0125,
Bostr.8819s0099, Bostr.7867s0728, Bostr.5342s0020, Bostr.20129s0044, Bostr.13158s0016, Bostr.1460s0060, Bostr.0556s0537, Bostr.4825s0019, Bostr.30275s0187, Bostr.26527s0332, Bostr.23794s0797, Bostr.29827s0149, Bostr.10273s0152, Bostr.20903s0173, Bostr.0697s0120, Bostr.7128s0061, Bostr.19424s0543, Bostr.30275s0475, Bostr.7903s0070, Bostr.15774s0289, Bostr.25219s0527, Bostr.28243s0060, Bostr.30275s0119, Bostr.1460s0138, Bostr.13158s0181,
Bostr.26833s0687, Bostr.0556s0462, Bostr.7867s0833, Bostr.26675s0129, Bostr.6251s0054, Bostr.0556s0391, Bostr.27991s0069, Bostr.18351s0240, Bostr.13208s0011, Bostr.15697s0031, Bostr.19424s0138, Bostr.11568s0007, Bostr.0568s0035, Bostr.26833s0680, Bostr.15774s0327, Bostr.23794s0667, Bostr.18473s0218, Bostr.0597s0123, Bostr.2570s0154, Bostr.29827s0120, Bostr.20505s0058, Bostr.25993s0248, Bostr.3359s0134, Bostr.26833s0896, Bostr.16335s0079,
Bostr.7867s1109, Bostr.13671s0222, Bostr.26833s0236, Bostr.23794s0784, Bostr.22252s0272, Bostr.19046s0016, Bostr.7128s0535, Bostr.7867s0094, Bostr.0697s0062, Bostr.2128s0124, Bostr.30275s0069, Bostr.27991s0061, Bostr.7128s0261, Bostr.30275s0062, Bostr.2570s0287, Bostr.7867s0518, Bostr.9345s0068, Bostr.0556s0003, Bostr.26833s0171, Bostr.0568s0291, Bostr.0568s0388, Bostr.27991s0076, Bostr.19424s0693, Bostr.19424s0996, Bostr.0556s0075,
Bostr.2902s0065, Bostr.19046s0027, Bostr.2128s0155, Bostr.0568s0132, Bostr.20129s0287, Bostr.14419s0067, Bostr.23794s0337, Bostr.5022s0108, Bostr.26675s0449, Bostr.30275s0476, Bostr.18473s0348, Bostr.26833s0297, Bostr.9638s0100, Bostr.10273s0077, Bostr.18351s0177, Bostr.15697s0387, Bostr.10689s0132, Bostr.7867s0784, Bostr.19424s0353, Bostr.13158s0293, Bostr.0568s0416, Bostr.13129s0074, Bostr.15697s0288, Bostr.13158s0241, Bostr.30275s0447,
Bostr.10040s0281, Bostr.3359s0103, Bostr.19424s0297, Bostr.13129s0469, Bostr.26527s0045, Bostr.6864s0188, Bostr.22252s0356, Bostr.3359s0157, Bostr.26833s0324, Bostr.0597s0043, Bostr.10689s0131, Bostr.3288s0044, Bostr.3640s0067, Bostr.7867s0816, Bostr.25219s0003, Bostr.7903s0028, Bostr.23794s0713, Bostr.7867s0830, Bostr.25993s0366, Bostr.7867s0976, Bostr.21942s0005, Bostr.19424s1094, Bostr.0568s0541, Bostr.12722s0011, Bostr.2570s0178,
Bostr.30275s0312, Bostr.7200s0087, Bostr.26527s0085, Bostr.10273s0178, Bostr.0568s0389, Bostr.15774s0150, Bostr.30275s0175, Bostr.26527s0083, Bostr.13129s0397, Bostr.19424s0405, Bostr.13129s0407, Bostr.7305s0031, Bostr.26527s0152, Bostr.7903s0165, Bostr.7867s0008, Bostr.3288s0041, Bostr.0556s0643, Bostr.20055s0012, Bostr.25463s0199, Bostr.20129s0170, Bostr.0597s0122, Bostr.26326s0093, Bostr.8819s0176, Bostr.15774s0162, Bostr.25219s0325,
Bostr.3359s0161, Bostr.26527s0400, Bostr.16335s0016, Bostr.7867s1095, Bostr.19424s1013, Bostr.29223s0044, Bostr.7903s0120, Bostr.12659s0079, Bostr.19424s0081, Bostr.18473s0090, Bostr.26675s0375, Bostr.2618s0015, Bostr.13158s0294, Bostr.13158s0242, Bostr.19424s0403, Bostr.25219s0468, Bostr.25219s0529, Bostr.7867s1449, Bostr.7867s0943, Bostr.7128s0624, Bostr.29827s0132, Bostr.7867s0393, Bostr.25993s0515, Bostr.0556s0543, Bostr.3359s0083,
Bostr.29827s0108, Bostr.26833s0686, Bostr.7200s0024, Bostr.18351s0063, Bostr.10689s0076, Bostr.26833s0298, Bostr.3877s0042, Bostr.15774s0320, Bostr.26675s0107, Bostr.12659s0140, Bostr.13129s0173, Bostr.8819s0172, Bostr.0568s0454, Bostr.23794s0746, Bostr.10273s0194, Bostr.23794s0202, Bostr.0597s0184, Bostr.12659s0127, Bostr.18351s0181, Bostr.25463s0354, Bostr.7365s0030, Bostr.7867s1525, Bostr.30275s0437, Bostr.29827s0282, Bostr.20505s0086,
Bostr.10273s0215, Bostr.0568s0414, Bostr.7128s0136, Bostr.8819s0058, Bostr.7200s0051, Bostr.23794s0466, Bostr.10040s0208, Bostr.0124s0049, Bostr.12659s0265, Bostr.24513s0211, Bostr.25993s0318, Bostr.26959s0321, Bostr.0568s0270, Bostr.25463s0322, Bostr.18351s0264, Bostr.25993s0270, Bostr.2902s0028, Bostr.7128s0312, Bostr.0597s0073, Bostr.7128s0590, Bostr.10689s0042, Bostr.18351s0402, Bostr.19424s0690, Bostr.26833s0154, Bostr.5325s0048,
Bostr.26833s0921, Bostr.25219s0001, Bostr.25993s0371, Bostr.19424s0794, Bostr.7867s1198, Bostr.26675s0026, Bostr.2570s0005, Bostr.19424s0393, Bostr.28794s0034, Bostr.23794s0739, Bostr.10273s0486, Bostr.24399s0034, Bostr.10689s0124, Bostr.7867s1522, Bostr.13129s0445, Bostr.23997s0023, Bostr.7867s1455, Bostr.7867s0631, Bostr.18351s0420, Bostr.0124s0133, Bostr.20505s0107, Bostr.25219s0117, Bostr.28625s0018, Bostr.0556s0159, Bostr.0556s0029,
Bostr.6251s0161, Bostr.7305s0021, Bostr.8819s0177, Bostr.25219s0509, Bostr.25542s0018, Bostr.7867s0148, Bostr.20129s0216, Bostr.19424s0478, Bostr.20903s0174, Bostr.30275s0155, Bostr.15697s0327, Bostr.3148s0099, Bostr.18351s0333, Bostr.2902s0162, Bostr.30275s0194, Bostr.7867s0415, Bostr.2199s0018, Bostr.0556s0677, Bostr.26959s0360, Bostr.2902s0049, Bostr.5022s0070, Bostr.26675s0321, Bostr.20129s0171, Bostr.9638s0033, Bostr.22252s0264,
Bostr.20505s0042, Bostr.20129s0280, Bostr.13671s0044, Bostr.26527s0086, Bostr.27895s0141, Bostr.2618s0027, Bostr.3148s0038, Bostr.10273s0467, Bostr.22252s0080, Bostr.0568s0054, Bostr.1460s0171, Bostr.7867s1385, Bostr.20505s0151, Bostr.13158s0077, Bostr.23794s0528, Bostr.18351s0353, Bostr.30275s0134, Bostr.0124s0050, Bostr.20505s0098, Bostr.0556s0676, Bostr.25993s0310, Bostr.26527s0109, Bostr.9638s0116, Bostr.7867s1261, Bostr.3359s0041,
Bostr.7200s0124, Bostr.7867s1034, Bostr.18351s0203, Bostr.13208s0052, Bostr.13129s0368, Bostr.25219s0373, Bostr.19424s1002, Bostr.7128s0625, Bostr.7867s1552, Bostr.27991s0029, Bostr.25993s0538, Bostr.30275s0147, Bostr.9741s0009, Bostr.25219s0352, Bostr.0697s0152, Bostr.7128s0551, Bostr.29223s0125, Bostr.22252s0058, Bostr.7867s1464, Bostr.26675s0444, Bostr.13158s0085, Bostr.15774s0203, Bostr.24513s0078, Bostr.24513s0212, Bostr.12659s0222,
Bostr.25219s0415, Bostr.10273s0335, Bostr.29223s0047, Bostr.23794s0800, Bostr.7867s0253, Bostr.7867s1281, Bostr.7867s0605, Bostr.5325s0082, Bostr.20903s0053, Bostr.7128s0679, Bostr.15697s0215, Bostr.10064s0049, Bostr.6251s0020, Bostr.15774s0347, Bostr.19046s0081, Bostr.26527s0191, Bostr.0568s0224, Bostr.12659s0303, Bostr.20129s0090, Bostr.26833s0453, Bostr.26833s0427, Bostr.20129s0154, Bostr.13671s0203, Bostr.25463s0218, Bostr.18473s0032,
Bostr.30275s0128, Bostr.19424s0911, Bostr.7200s0040, Bostr.12302s0066, Bostr.23794s0543, Bostr.10273s0218, Bostr.12302s0083, Bostr.10689s0111, Bostr.26959s0132, Bostr.1460s0156, Bostr.30275s0467, Bostr.30275s0262, Bostr.10273s0320, Bostr.13671s0117, Bostr.6758s0045, Bostr.7200s0066, Bostr.0568s0510, Bostr.23794s0474, Bostr.19046s0062, Bostr.25494s0015, Bostr.26833s0772, Bostr.30275s0226, Bostr.10689s0128, Bostr.7128s0569, Bostr.7867s0475,
Bostr.23794s0801, Bostr.20129s0393, Bostr.9345s0045, Bostr.19424s0316, Bostr.18351s0055, Bostr.18473s0324, Bostr.13129s0456, Bostr.28625s0019, Bostr.7128s0137, Bostr.2570s0160, Bostr.25993s0572, Bostr.17016s0002, Bostr.0556s0218, Bostr.7867s0806, Bostr.7365s0022, Bostr.10273s0186, Bostr.0124s0086, Bostr.26833s0499, Bostr.20055s0073, Bostr.26675s0387, Bostr.25494s0008, Bostr.25463s0281, Bostr.25993s0159, Bostr.12659s0135, Bostr.3640s0167,
Bostr.25542s0034, Bostr.20129s0434, Bostr.7867s1398, Bostr.30275s0061, Bostr.27991s0028, Bostr.19424s0567, Bostr.7867s1280, Bostr.10689s0077, Bostr.7867s1574, Bostr.29827s0203, Bostr.20903s0115, Bostr.4825s0020, Bostr.14547s0008, Bostr.29344s0001, Bostr.25993s0109, Bostr.12302s0141, Bostr.26833s0323, Bostr.2983s0109, Bostr.6758s0082, Bostr.22252s0288, Bostr.0556s0125, Bostr.10040s0012, Bostr.7867s0478, Bostr.26675s0378, Bostr.26833s0833,
Bostr.30275s0255, Bostr.2983s0055, Bostr.25219s0273, Bostr.7200s0095, Bostr.2570s0206, Bostr.29827s0198, Bostr.26833s0102, Bostr.7867s1580, Bostr.6758s0002, Bostr.3640s0062, Bostr.6251s0066, Bostr.0124s0091, Bostr.18473s0158, Bostr.0124s0081, Bostr.0124s0141, Bostr.6864s0268, Bostr.19424s0427, Bostr.7903s0034, Bostr.0568s0142, Bostr.30275s0291, Bostr.29344s0006, Bostr.19424s0279, Bostr.26675s0408, Bostr.20129s0266, Bostr.20505s0099,
Bostr.2983s0170, Bostr.11793s0121, Bostr.1460s0116, Bostr.10273s0198, Bostr.15774s0059, Bostr.26833s0232, Bostr.26833s0737, Bostr.0556s0118, Bostr.29827s0055, Bostr.13671s0255, Bostr.0124s0085, Bostr.7867s1299, Bostr.13158s0140, Bostr.29223s0115, Bostr.20129s0392, Bostr.20505s0027, Bostr.5325s0112, Bostr.7128s0012, Bostr.30275s0406, Bostr.11793s0103, Bostr.26527s0195, Bostr.26527s0309, Bostr.26833s0418, Bostr.2902s0018, Bostr.14419s0057,
Bostr.7867s0975, Bostr.7867s0831, Bostr.19424s0852, Bostr.26833s0553, Bostr.25463s0025, Bostr.7867s1351, Bostr.5763s0020, Bostr.7867s1126, Bostr.26959s0185, Bostr.7365s0001, Bostr.7128s0477, Bostr.1460s0177, Bostr.13129s0075, Bostr.13158s0022, Bostr.7867s0160, Bostr.19424s0903, Bostr.7903s0049, Bostr.6864s0202, Bostr.13208s0012, Bostr.20129s0001, Bostr.7867s0491, Bostr.20129s0458, Bostr.28625s0216, Bostr.2902s0142, Bostr.25542s0219,
Bostr.6251s0164, Bostr.26833s0304, Bostr.7867s0787, Bostr.25463s0316, Bostr.10273s0004, Bostr.7128s0350, Bostr.15697s0462, Bostr.23794s0482, Bostr.27895s0148, Bostr.20129s0160, Bostr.25463s0360, Bostr.7128s0222, Bostr.13208s0041, Bostr.10273s0302, Bostr.15697s0174, Bostr.7128s0138, Bostr.19424s0220, Bostr.25463s0418, Bostr.23794s0249, Bostr.13158s0149, Bostr.26959s0405, Bostr.15697s0455, Bostr.7128s0583, Bostr.20055s0080, Bostr.29223s0136,
Bostr.13671s0198, Bostr.3288s0190, Bostr.2392s0036, Bostr.3359s0111, Bostr.23794s0665, Bostr.22252s0139, Bostr.21942s0007, Bostr.2902s0272, Bostr.7867s1354, Bostr.30275s0240, Bostr.8169s0029, Bostr.18351s0027, Bostr.23794s0606, Bostr.29246s0002, Bostr.9345s0044, Bostr.2570s0161, Bostr.12659s0078, Bostr.13671s0006, Bostr.26833s0364, Bostr.17775s0006, Bostr.26527s0472, Bostr.7128s0425, Bostr.26959s0153, Bostr.5022s0038, Bostr.7128s0285,
Bostr.13158s0315, Bostr.11568s0020, Bostr.2983s0018, Bostr.19424s0809, Bostr.18351s0262, Bostr.16335s0049, Bostr.3288s0183, Bostr.18473s0010, Bostr.25219s0298, Bostr.19424s0762, Bostr.26675s0209, Bostr.0556s0440, Bostr.19046s0033, Bostr.7867s0609, Bostr.23794s0465, Bostr.7867s0125, Bostr.15774s0271, Bostr.26527s0062, Bostr.7365s0002, Bostr.20129s0326, Bostr.0697s0153, Bostr.1040s0021, Bostr.13208s0042, Bostr.7867s0003, Bostr.2128s0123,
Bostr.26833s0650, Bostr.18351s0249, Bostr.3148s0042, Bostr.0556s0518, Bostr.26527s0307, Bostr.2570s0173, Bostr.6758s0054, Bostr.5022s0153, Bostr.12302s0013, Bostr.19424s0752, Bostr.26675s0395, Bostr.22252s0127, Bostr.15697s0330, Bostr.7128s0496, Bostr.18473s0109, Bostr.7200s0096, Bostr.24399s0063, Bostr.19424s0120, Bostr.25219s0510, Bostr.3359s0147, Bostr.19046s0098, Bostr.11793s0030, Bostr.13129s0078, Bostr.23794s0535, Bostr.10273s0080,
Bostr.6864s0123, Bostr.13671s0109, Bostr.28243s0040, Bostr.10040s0218, Bostr.26833s0749, Bostr.0899s0002, Bostr.0124s0142, Bostr.2128s0169, Bostr.0556s0235, Bostr.23794s0253, Bostr.29223s0123, Bostr.10273s0296, Bostr.27895s0026, Bostr.5022s0061, Bostr.7867s0490, Bostr.26833s0141, Bostr.13671s0174, Bostr.14419s0012, Bostr.10273s0179, Bostr.0568s0403, Bostr.28794s0007, Bostr.12659s0287, Bostr.29223s0058, Bostr.19424s0658, Bostr.20129s0331,
Bostr.7867s0701, Bostr.22252s0265, Bostr.19424s0851, Bostr.26527s0296, Bostr.26527s0137, Bostr.19424s0362, Bostr.19424s0534, Bostr.12659s0029, Bostr.30275s0151, Bostr.0556s0067, Bostr.25993s0249, Bostr.23794s0203, Bostr.28625s0063, Bostr.18351s0263, Bostr.2128s0020, Bostr.24513s0026, Bostr.18351s0024, Bostr.7867s1363, Bostr.10040s0104, Bostr.26833s0542, Bostr.13158s0319, Bostr.13671s0408, Bostr.15697s0400, Bostr.30275s0031, Bostr.13158s0118,
Bostr.2647s0002, Bostr.30275s0165, Bostr.7128s0078, Bostr.23794s0592, Bostr.30057s0105, Bostr.27895s0149, Bostr.23997s0022, Bostr.7867s0573, Bostr.26527s0333, Bostr.15860s0006, Bostr.22252s0320, Bostr.10199s0074, Bostr.26527s0159, Bostr.25542s0218, Bostr.2128s0040, Bostr.19427s0035, Bostr.7903s0119, Bostr.6758s0074, Bostr.10273s0430, Bostr.13158s0028, Bostr.7867s0082, Bostr.19424s0359, Bostr.13129s0369, Bostr.26833s0812, Bostr.0568s0453,
Bostr.7867s1504, Bostr.18351s0073, Bostr.22252s0193, Bostr.0124s0120, Bostr.25993s0030, Bostr.18473s0347, Bostr.22252s0210, Bostr.19424s0387, Bostr.12659s0288, Bostr.29223s0039, Bostr.26527s0374, Bostr.15774s0293, Bostr.20129s0208, Bostr.2128s0154, Bostr.13129s0425, Bostr.22252s0040, Bostr.3877s0011, Bostr.7128s0403, Bostr.18351s0159, Bostr.19424s0806, Bostr.3359s0042, Bostr.18473s0046, Bostr.10273s0163, Bostr.7867s0834, Bostr.26326s0160,
Bostr.0556s0417, Bostr.24513s0039, Bostr.1460s0072, Bostr.7867s0251, Bostr.10199s0098, Bostr.2570s0147, Bostr.0568s0417, Bostr.13671s0120, Bostr.30275s0193, Bostr.13175s0088, Bostr.10064s0057, Bostr.0556s0748, Bostr.26833s0428, Bostr.7903s0132, Bostr.15697s0432, Bostr.30275s0239, Bostr.11793s0041, Bostr.0556s0139, Bostr.26833s0151, Bostr.7128s0406, Bostr.10273s0233, Bostr.9345s0046, Bostr.19424s0820, Bostr.28243s0022, Bostr.10040s0235,
Bostr.0556s0290, Bostr.29827s0181

Regulon: Bostr.28625s0287 targets
